L-arginine biosynthesis in Actinomadura rubrisoli

Class: Amino-acid biosynthesis. Proteins placed by automatic annotation (unreviewed entries).

Sub-pathway: N(2)-acetyl-L-ornithine from L-glutamate
Step 1 of 4: amino-acid N-acetyltransferase (EC 2.3.1.1); glutamate N-acetyltransferase (EC 2.3.1.35). Genes: argJ (E1298_43055, A0A4R4ZX06)
  L-glutamate + acetyl-CoA = N-acetyl-L-glutamate + CoA + H(+) [RHEA:24292]
  N(2)-acetyl-L-ornithine + L-glutamate = N-acetyl-L-glutamate + L-ornithine [RHEA:15349]
Step 2 of 4: acetylglutamate kinase (EC 2.7.2.8). Genes: argB (E1298_43050, A0A4R5A2W9)
  N-acetyl-L-glutamate + ATP = N-acetyl-L-glutamyl 5-phosphate + ADP [RHEA:14629]
Step 3 of 4: N-acetyl-gamma-glutamyl-phosphate reductase (EC 1.2.1.38). Genes: argC (E1298_43060, A0A4R5A081)
  N-acetyl-L-glutamate 5-semialdehyde + phosphate + NADP(+) = N-acetyl-L-glutamyl 5-phosphate + NADPH + H(+) [RHEA:21588]
Step 4 of 4: acetylornithine transaminase (EC 2.6.1.11). Genes: argD (E1298_43045, A0A4V2YQX1)
  N(2)-acetyl-L-ornithine + 2-oxoglutarate = N-acetyl-L-glutamate 5-semialdehyde + L-glutamate [RHEA:18049]

Sub-pathway: carbamoyl phosphate from bicarbonate
Step 1 of 1: carbamoyl-phosphate synthase (glutamine-hydrolyzing) (EC 6.3.5.5). Genes: carA (E1298_22745, A0A4R5B8X8)
  hydrogencarbonate + L-glutamine + 2 ATP + H2O = carbamoyl phosphate + L-glutamate + 2 ADP + phosphate + 2 H(+) [RHEA:18633]
  L-glutamine + H2O = L-glutamate + NH4(+) [RHEA:15889]

Sub-pathway: L-arginine from L-ornithine and carbamoyl phosphate
Step 2 of 3: argininosuccinate synthase (EC 6.3.4.5). Genes: argG (E1298_41890, A0A4R4ZZL7)
  L-citrulline + L-aspartate + ATP = 2-(N(omega)-L-arginino)succinate + AMP + diphosphate + H(+) [RHEA:10932]
Step 3 of 3: argininosuccinate lyase (EC 4.3.2.1). Genes: argH (E1298_41885, A0A4V2YR85)
  2-(N(omega)-L-arginino)succinate = fumarate + L-arginine [RHEA:24020]

Not placed at a step:
Other members. Genes: argR (E1298_41895, A0A4R5A1V1)
